L-homocysteine biosynthesis in Amycolatopsis vastitatis

Class: Amino-acid biosynthesis. Proteins placed by automatic annotation (unreviewed entries).

Sub-pathway: L-homocysteine from S-adenosyl-L-homocysteine
Step 1 of 1: adenosylhomocysteinase (EC 3.13.2.1). Genes: ahcY (CF165_16550, A0A229TAN0), ahcY (CF165_06415, A0A229TG72)
  S-adenosyl-L-homocysteine + H2O = L-homocysteine + adenosine [RHEA:21708]
